Organism: Eragrostis curvula
Source: MapMan bin assignment (PLAZA 5.0)

Genes assigned to this bin (1):
- EJB05_07229

MapMan bin: Photosynthesis > calvin cycle > fructose-1,6-bisphosphatase
Identifier: 1.2.6
Parent bin: Photosynthesis > calvin cycle
